DNA replication in Candidatus Electronema aureum

Class: Genetic information processing. Proteins placed by automatic annotation (unreviewed entries).

Member: ribonucleoside-diphosphate reductase (EC 1.17.4.1). Genes: CDV28_13013 (A0A521FZX1)
  a 2'-deoxyribonucleoside 5'-diphosphate + [thioredoxin]-disulfide + H2O = a ribonucleoside 5'-diphosphate + [thioredoxin]-dithiol [RHEA:23252]
